D-Amino acid metabolism - Oxyplasma meridianum
KEGG pathway omr00470
Organism: Oxyplasma meridianum (Prokaryotes > Archaea > Thermoplasmatota > Oxyplasma)
Genes are placed on KEGG's reference pathway by orthology. The organism may not use every step.
Only part of this genome's gene assignments is listed here.
Class: Metabolism > Metabolism of other amino acids

## Reactions
- D-Glutamine => D-Glutamate. D-Glutamine + H2O <=> D-Glutamate + Ammonia (R01579, EC 3.5.1.2). Catalysed by phosphoribosylformylglycinamidine synthase subunit PurQ / glutaminase: purQ (OXIME_001005).
